Pentose phosphate pathway in Acholeplasma oculi

Class: Carbohydrate degradation. Proteins placed by automatic annotation (unreviewed entries).

Sub-pathway: D-ribulose 5-phosphate from D-glucose 6-phosphate (oxidative stage)
Step 1 of 3: glucose-6-phosphate dehydrogenase (NADP(+)) (EC 1.1.1.49); glucose-6-phosphate dehydrogenase [NAD(P)(+)] (EC 1.1.1.363). Genes: zwf (Aocu_05150, A0A061A9P2)
  D-glucose 6-phosphate + NADP(+) = 6-phospho-D-glucono-1,5-lactone + NADPH + H(+) [RHEA:15841]
